AMP biosynthesis via de novo pathway in Rubrivivax albus

Class: Purine metabolism. Proteins placed by automatic annotation (unreviewed entries).

Sub-pathway: AMP from IMP
Step 1 of 2: adenylosuccinate synthase (EC 6.3.4.4). Genes: purA (ENE75_04820, A0A3S2TQ59)
  IMP + L-aspartate + GTP = N(6)-(1,2-dicarboxyethyl)-AMP + GDP + phosphate + 2 H(+) [RHEA:15753]
Step 2 of 2: adenylosuccinate lyase (EC 4.3.2.2). Genes: ENE75_09075 (A0A3S2TNS8)
  N(6)-(1,2-dicarboxyethyl)-AMP = fumarate + AMP [RHEA:16853]
  (2S)-2-[5-amino-1-(5-phospho-beta-D-ribosyl)imidazole-4-carboxamido]succinate = 5-amino-1-(5-phospho-beta-D-ribosyl)imidazole-4-carboxamide + fumarate [RHEA:23920]
